Organism: Marchantia polymorpha
Source: MapMan bin assignment (PLAZA 5.0)

Genes assigned to this bin (1):
- Mapoly0026s0073

MapMan bin: RNA processing > organelle machinery > pre-mRNA splicing > mitochondrial RNA splicing > splicing factor (RUG3)
Identifier: 16.11.4.2.2
Parent bin: RNA processing > organelle machinery > pre-mRNA splicing > mitochondrial RNA splicing
